Organism: Rattus norvegicus (translated from human by orthology)

Regulation collected from pathway and interaction resources:
A0A0G2JSI8 regulates transcription of [this gene product] [HTRIdb; PMID 20610535]
Foxp3 regulates transcription of [this gene product] [HTRIdb; PMID 20554955]

Target: Fam91a1
Identifier: B2RYP3